Tetrahydrofolate biosynthesis in Andreesenella acetica

Class: Cofactor biosynthesis. Proteins placed by automatic annotation (unreviewed entries).

Sub-pathway: 2-amino-4-hydroxy-6-hydroxymethyl-7,8-dihydropteridine diphosphate from 7,8-dihydroneopterin triphosphate
Step 3 of 4: dihydroneopterin aldolase (EC 4.1.2.25). Genes: folB (CACET_c09230, A0A0D8IGR0)
  7,8-dihydroneopterin = 6-hydroxymethyl-7,8-dihydropterin + glycolaldehyde [RHEA:10540]
Step 4 of 4: 2-amino-4-hydroxy-6-hydroxymethyldihydropteridine diphosphokinase (EC 2.7.6.3). Genes: folK (CACET_c09240, A0A0D8IDH4)
  6-hydroxymethyl-7,8-dihydropterin + ATP = (7,8-dihydropterin-6-yl)methyl diphosphate + AMP + H(+) [RHEA:11412]

Sub-pathway: 7,8-dihydrofolate from 2-amino-4-hydroxy-6-hydroxymethyl-7,8-dihydropteridine diphosphate and 4-aminobenzoate
Step 1 of 2: dihydropteroate synthase (EC 2.5.1.15). Genes: folP (CACET_c09220, A0A0G3WAG2)
  (7,8-dihydropterin-6-yl)methyl diphosphate + 4-aminobenzoate = 7,8-dihydropteroate + diphosphate [RHEA:19949]
